Fatty acid biosynthesis in Wenjunlia vitaminophila

Class: Lipid metabolism. Proteins placed by automatic annotation (unreviewed entries).

Member: beta-ketoacyl-[acyl-carrier-protein] synthase III (EC 2.3.1.180). Genes: fabH (AQ490_11575, A0A0T6LKB0), fabH (AQ490_11465, A0A0T6LKJ2)
  malonyl-[ACP] + acetyl-CoA + H(+) = 3-oxobutanoyl-[ACP] + CO2 + CoA [RHEA:12080]
Member: 3-oxoacyl-[acyl-carrier-protein] reductase (EC 1.1.1.100). Genes: AQ490_03750 (A0A0T6LTA1)
  a (3R)-hydroxyacyl-[ACP] + NADP(+) = a 3-oxoacyl-[ACP] + NADPH + H(+) [RHEA:17397]
Member: beta-ketoacyl-[acyl-carrier-protein] synthase I (EC 2.3.1.41); beta-ketoacyl-[acyl-carrier-protein] synthase II (EC 2.3.1.179). Genes: AQ490_11565 (A0A0T6LKA2)
  a fatty acyl-[ACP] + malonyl-[ACP] + H(+) = a 3-oxoacyl-[ACP] + holo-[ACP] + CO2 [RHEA:22836]
  (9Z)-hexadecenoyl-[ACP] + malonyl-[ACP] + H(+) = 3-oxo-(11Z)-octadecenoyl-[ACP] + holo-[ACP] + CO2 [RHEA:55040]
Other members. Genes: acpP (AQ490_11570, A0A0T6LL09)
